Fructose and mannose metabolism in Lactobacillus salivarius ERR2221301
Subsystem of AGORA2 Lactobacillus salivarius ERR2221301, a genome-scale metabolic model of Lactobacillus salivarius ERR2221301, version 2.01. It holds 11 reactions and 13 genes.
Reactions are grouped by the subsystem they have in other AGORA2 strains.

1. D-Fructose 1-Phosphate D-Glyceraldehyde-3-Phosphate-Lyase, EC 4.1.2.13
   D-Fructose 1-phosphate <=> Dihydroxyacetone phosphate + D-Glyceraldehyde  (cytoplasm)
   Genes: ERR2221301.contigs.RAST.CDS.67

2. Rhamnulose-1-phosphate aldolase, EC 4.1.2.19
   L-Rhamnulose 1-phosphate <=> Dihydroxyacetone phosphate + (S)-lactaldehyde  (cytoplasm)
   Genes: ERR2221301.contigs.RAST.CDS.657

3. Hexokinase (D-Fructose:ATP), EC 2.7.1.1, 2.7.1.4
   ATP + D-Fructose => ADP + D-Fructose 6-phosphate + H+  (cytoplasm)
   Genes: ERR2221301.contigs.RAST.CDS.1053

4. D-Fructose-6-phosphate D-erythrose-4-phosphate-lyase, EC 4.1.2.22
   D-Fructose 6-phosphate + phosphate => Acetyl phosphate + D-Erythrose 4-phosphate + H2O  (cytoplasm)
   Genes: ERR2221301.contigs.RAST.CDS.1003 or ERR2221301.contigs.RAST.CDS.118

5. mannitol-1-phosphate 5-dehydrogenase, EC 1.1.1.17
   D-Mannitol 1-phosphate + NAD+ <=> D-Fructose 6-phosphate + H+ + NADH  (cytoplasm)
   Genes: ERR2221301.contigs.RAST.CDS.1215

6. Mannose-6-Phosphate Isomerase, EC 5.3.1.8
   D-Mannose 6-phosphate <=> D-Fructose 6-phosphate  (cytoplasm)
   Genes: ERR2221301.contigs.RAST.CDS.1210

7. sorbitol-6-phosphate dehydrogenase, EC 1.1.1.140
   NAD+ + D-Sorbitol 6-phosphate <=> D-Fructose 6-phosphate + H+ + NADH  (cytoplasm)
   Genes: ERR2221301.contigs.RAST.CDS.373

8. Alpha-galactosidase (EC 3.2.1.22)
   H2O + mannotriose (beta-1,4) <=> D-Galactose + Melibiose  (cytoplasm)
   Genes: ERR2221301.contigs.RAST.CDS.889 or ERR2221301.contigs.RAST.CDS.426

9. Phosphomannomutase, EC 5.4.2.8
   D-Mannose 1-phosphate <=> D-Mannose 6-phosphate  (cytoplasm)
   Genes: ERR2221301.contigs.RAST.CDS.1573

10. L-rhamnose isomerase, EC 5.3.1.14
   L-Rhamnose <=> L-Rhamnulose  (cytoplasm)
   Genes: ERR2221301.contigs.RAST.CDS.656

11. rhamnulokinase, EC 2.7.1.5
   ATP + L-Rhamnulose => ADP + H+ + L-Rhamnulose 1-phosphate  (cytoplasm)
   Genes: ERR2221301.contigs.RAST.CDS.654